L-methionine biosynthesis via salvage pathway in Burkholderia puraquae

Class: Amino-acid biosynthesis. Proteins placed by automatic annotation (unreviewed entries).

Other members. Genes: B7G54_33870 (A0A1X1P717)
